L-lysine biosynthesis via DAP pathway in Aminivibrio pyruvatiphilus

Class: Amino-acid biosynthesis. Proteins placed by automatic annotation (unreviewed entries).

Sub-pathway: (S)-tetrahydrodipicolinate from L-aspartate
Step 1 of 4: aspartate kinase (EC 2.7.2.4). Genes: C8D99_12229 (A0A4R8M1E4), C8D99_103146 (A0A4R8MG79)
  L-aspartate + ATP = 4-phospho-L-aspartate + ADP [RHEA:23776]
Step 3 of 4: 4-hydroxy-tetrahydrodipicolinate synthase (EC 4.3.3.7). Genes: dapA (C8D99_12226, A0A4R8M4P5), dapA (C8D99_103163, A0A4R8MB81)
  L-aspartate 4-semialdehyde + pyruvate = (2S,4S)-4-hydroxy-2,3,4,5-tetrahydrodipicolinate + H2O + H(+) [RHEA:34171]
Step 4 of 4: 4-hydroxy-tetrahydrodipicolinate reductase (EC 1.17.1.8). Genes: dapB (C8D99_12227, A0A4R8M2M1)
  (S)-2,3,4,5-tetrahydrodipicolinate + NAD(+) + H2O = (2S,4S)-4-hydroxy-2,3,4,5-tetrahydrodipicolinate + NADH + H(+) [RHEA:35323]
  (S)-2,3,4,5-tetrahydrodipicolinate + NADP(+) + H2O = (2S,4S)-4-hydroxy-2,3,4,5-tetrahydrodipicolinate + NADPH + H(+) [RHEA:35331]

Sub-pathway: DL-2,6-diaminopimelate from LL-2,6-diaminopimelate
Step 1 of 1: diaminopimelate epimerase (EC 5.1.1.7). Genes: dapF (C8D99_11364, A0A4R8M7A3)
  (2S,6S)-2,6-diaminopimelate = meso-2,6-diaminopimelate [RHEA:15393]

Sub-pathway: L-lysine from DL-2,6-diaminopimelate
Step 1 of 1: diaminopimelate decarboxylase (EC 4.1.1.20). Genes: lysA (C8D99_11355, A0A4R8M677)
  meso-2,6-diaminopimelate + H(+) = L-lysine + CO2 [RHEA:15101]
